Organism: Glycine max
Source: MapMan bin assignment (MapMan store resource 533)

Homogentisate solanesyltransferase (2):
LOC106794098, VTE2-2

MSBQ-methyltransferase (5):
LOC100806615, LOC100788766, LOC100783986, glyma.10g178600, glyma.20g211500

Accessory protein activities (2):
LOC100819754 LOC100790292

MapMan bin: Coenzyme metabolism > prenylquinone biosynthesis > plastoquinone biosynthesis
Identifier: 7.8.4
Parent bin: Coenzyme metabolism > prenylquinone biosynthesis
Child terms with annotated genes: Coenzyme metabolism > prenylquinone biosynthesis > plastoquinone biosynthesis > homogentisate solanesyltransferase (HST) (2); Coenzyme metabolism > prenylquinone biosynthesis > plastoquinone biosynthesis > MSBQ-methyltransferase (APG1) (5); Coenzyme metabolism > prenylquinone biosynthesis > plastoquinone biosynthesis > accessory protein activities (2)
